Phenylalanine metabolism - Heyndrickxia oleronia
KEGG pathway bou00360
Organism: Heyndrickxia oleronia (Prokaryotes > Bacteria > Bacilli > Heyndrickxia)
Genes are placed on KEGG's reference pathway by orthology. The organism may not use every step.
Class: Metabolism > Amino acid metabolism

Phenylacetate degradation, phenylaxetate => acetyl-CoA/succinyl-CoA (module M00878, partly present)
1) Phenylacetic acid => Phenylacetyl-CoA. ATP + Phenylacetic acid + CoA <=> AMP + Diphosphate + Phenylacetyl-CoA (R02539, EC 6.2.1.30). Catalysed by phenylacetate-CoA ligase: I5818_18845.
2) Phenylacetyl-CoA => 2-(1,2-Epoxy-1,2-dihydrophenyl)acetyl-CoA. Phenylacetyl-CoA + Oxygen + NADPH + H+ <=> 2-(1,2-Epoxy-1,2-dihydrophenyl)acetyl-CoA + H2O + NADP+ (R09838, EC 1.14.13.149). Catalysed by ring-1,2-phenylacetyl-CoA epoxidase subunit PaaA: paaG (I5818_18840); ring-1,2-phenylacetyl-CoA epoxidase subunit PaaB: paaH (I5818_18835); ring-1,2-phenylacetyl-CoA epoxidase subunit PaaC: paaC (I5818_18830); ring-1,2-phenylacetyl-CoA epoxidase subunit PaaD: paaJ (I5818_18825).
3) 2-(1,2-Epoxy-1,2-dihydrophenyl)acetyl-CoA <=> 2-Oxepin-2(3H)-ylideneacetyl-CoA (R09837, EC 5.3.3.18). Catalysed by 2-(1,2-epoxy-1,2-dihydrophenyl)acetyl-CoA isomerase: I5818_17855, I5818_18810.
4) 2-Oxepin-2(3H)-ylideneacetyl-CoA => 3-Oxo-5,6-dehydrosuberyl-CoA semialdehyde. Reaction R09836. No gene is listed for this step.
5) 3-Oxo-5,6-dehydrosuberyl-CoA semialdehyde => 3-Oxo-5,6-dehydrosuberyl-CoA. Reaction R09820. No gene is listed for this step.
6) 3-Oxo-5,6-dehydrosuberyl-CoA => 5-Carboxy-2-pentenoyl-CoA. 3-Oxo-5,6-dehydrosuberyl-CoA + CoA <=> 5-Carboxy-2-pentenoyl-CoA + Acetyl-CoA (R09839, EC 2.3.1.223). Catalysed by 2-(1,2-epoxy-1,2-dihydrophenyl)acetyl-CoA isomerase: I5818_17855, I5818_18810.
7) 5-Carboxy-2-pentenoyl-CoA => (3S)-3-Hydroxyadipyl-CoA. 5-Carboxy-2-pentenoyl-CoA + H2O <=> (3S)-3-Hydroxyadipyl-CoA (R06942, EC 4.2.1.17). Catalysed by enoyl-CoA hydratase: I5818_18815.
8) (3S)-3-Hydroxyadipyl-CoA => 3-Oxoadipyl-CoA. (3S)-3-Hydroxyadipyl-CoA + NAD+ <=> 3-Oxoadipyl-CoA + NADH + H+ (R06941, EC 1.1.1.157). Catalysed by 3-hydroxybutyryl-CoA dehydrogenase: I5818_18805, I5818_24650.
9) 3-Oxoadipyl-CoA => Succinyl-CoA. Reaction R00829. No gene is listed for this step.

Further reactions
- 2-Hydroxy-2,4-pentadienoate => 4-Hydroxy-2-oxopentanoate. 2-Hydroxy-2,4-pentadienoate + H2O <=> 4-Hydroxy-2-oxopentanoate (R02601, EC 4.2.1.80). Catalysed by 2-keto-4-pentenoate hydratase: I5818_04790.
- 4-Hydroxy-2-oxopentanoate => Acetaldehyde. Acetaldehyde + Pyruvate <=> 4-Hydroxy-2-oxopentanoate (R00750, EC 4.1.3.39). Catalysed by 4-hydroxy 2-oxovalerate aldolase: dmpG (I5818_04800).
- Phenylacetyl-CoA => Phenylacetic acid. Phenylacetyl-CoA + H2O <=> Phenylacetic acid + CoA (R09840, EC 3.1.2.-). Catalysed by acyl-CoA thioesterase: I5818_18500.
- Phenylpyruvate <=> L-Phenylalanine. L-Phenylalanine + 2-Oxoglutarate <=> Phenylpyruvate + L-Glutamate (R00694, EC 2.6.1.1, 2.6.1.9). Catalysed by aspartate aminotransferase: I5818_10525; histidinol-phosphate aminotransferase: I5818_10390, I5818_11805.
- D-Phenylalanine <=> Phenylpyruvate. D-Phenylalanine + 2-Oxoglutarate <=> Phenylpyruvate + D-Glutamate (R01582, EC 2.6.1.21). Catalysed by D-alanine transaminase: dat (I5818_07820).
- L-Phenylalanine <=> Phenylpyruvate. L-Phenylalanine + H2O + NAD+ <=> Phenylpyruvate + Ammonia + NADH + H+ (R00688, EC 1.4.1.20). Catalysed by phenylalanine dehydrogenase: I5818_18765.
- 2-Phenylacetamide => Phenylacetic acid. 2-Phenylacetamide + H2O <=> Phenylacetic acid + Ammonia (R02540, EC 3.5.1.4). Catalysed by amidase: I5818_04570, I5818_12930, I5818_16775, I5818_23605.
- Phenylethyl alcohol <=> Phenylacetaldehyde. Phenylethyl alcohol + NAD+ <=> Phenylacetaldehyde + NADH + H+ (R02611, EC 1.1.1.90). Catalysed by aryl-alcohol dehydrogenase: I5818_23245.
